Vitamin B6 metabolism in unclassified Prevotella (metagenomic species pangenome msp_0257)
Subsystem of Gut microbiome atlas model msp_0257, a genome-scale metabolic model of unclassified Prevotella (metagenomic species pangenome msp_0257). It holds 12 reactions.
The model file names no subsystems; reactions are grouped by the subsystem or pathway that their identifiers have in BiGG, VMH, KEGG or MetaCyc, so a group may be only a fragment of its pathway.

- H2O + O2 + PM → NH3 + H2O2 + Pyridoxal in the cytosol. Pyridoxamine:oxygen oxidoreductase (deaminating) (EC 1.4.3.5), no gene assigned.
- ATP + Pyridoxal → ADP + Pyridoxal phosphate in the cytosol. ATP:pyridoxal 5'-phosphotransferase (EC 2.7.1.35), no gene assigned.
- O2 + Pyridoxol → H2O2 + Pyridoxal in the cytosol. Pyridoxine:oxygen oxidoreductase (deaminating) (EC 1.1.3.12, 1.4.3.5), no gene assigned.
- ATP + Pyridoxol → ADP + Pyridoxine phosphate in the cytosol. ATP:pyridoxal 5'-phosphotransferase (EC 2.7.1.35), no gene assigned.
- O2 + Pyridoxine phosphate → Pyridoxal phosphate + H2O2 in the cytosol. Pyridoxine 5-phosphate:oxygen oxidoreductase (deaminating) (EC 1.4.3.5), no gene assigned.
- ATP + PM → ADP + Pyridoxamine phosphate in the cytosol. ATP:pyridoxal 5'-phosphotransferase (EC 2.7.1.35), no gene assigned.
- H2O + O2 + Pyridoxamine phosphate → NH3 + Pyridoxal phosphate + H2O2 in the cytosol. Pyridoxamine-5'-phosphate:oxygen oxidoreductase (deaminating) (EC 1.4.3.5), no gene assigned.
- NAD + 4-Phosphoerythronate ⇌ NADH + H+ + 2-Oxo-3-hydroxy-4-phosphobutanoate in the cytosol. 4-phospho-D-erythronate:NAD+ 2-oxidoreductase (EC 1.1.1.290), no gene assigned.
- 2-Oxoglutarate + 4-(Phosphonooxy)-threonine ⇌ L-Glutamate + 2-Oxo-3-hydroxy-4-phosphobutanoate in the cytosol. O-Phospho-4-hydroxy-L-threonine:2-oxoglutarate aminotransferase (EC 2.6.1.52), no gene assigned.
- H2O + 4-(Phosphonooxy)-threonine → Phosphate + H+ + 4-Hydroxy-L-threonine in the cytosol. O-Phospho-4-hydroxy-L-threonine phospho-lyase (adding water) (EC 4.2.3.1), no gene assigned.
- NAD + 4-(Phosphonooxy)-threonine ⇌ NADH + H+ + 2-Amino-3-oxo-4-phosphonooxybutyrate in the cytosol. NAD-dependent threonine 4-phosphate dehydrogenase (EC 1.1.1.262), no gene assigned.
- H+ + 2-Amino-3-oxo-4-phosphonooxybutyrate → CO2 + 3-Amino-2-oxopropyl phosphate in the cytosol. rxn05116, no gene assigned.